IMP biosynthesis via salvage pathway in Effusibacillus lacus

Class: Purine metabolism. Proteins placed by automatic annotation (unreviewed entries).

Sub-pathway: IMP from hypoxanthine
Step 1 of 1: hypoxanthine phosphoribosyltransferase (EC 2.4.2.8). Genes: EFBL_0257 (A0A292YJH6)
  GMP + diphosphate = guanine + 5-phospho-alpha-D-ribose 1-diphosphate [RHEA:25424]
  IMP + diphosphate = hypoxanthine + 5-phospho-alpha-D-ribose 1-diphosphate [RHEA:17973]
